Arginine and proline metabolism in Lactobacillus ozensis DSM 23829 JCM 17196
Subsystem of EMBL GEMs Lactobacillus ozensis DSM 23829 JCM 17196, a genome-scale metabolic model of Lactobacillus ozensis DSM 23829 JCM 17196. It holds 6 reactions and 5 genes.
The model file names no subsystems; reactions are grouped by the subsystem or pathway that their identifiers have in BiGG, VMH, KEGG or MetaCyc, so a group may be only a fragment of its pathway.

1. 4-aminobutyrate transaminase, EC 2.6.1.19
   4-Aminobutanoate + 2-Oxoglutarate -> L-Glutamate + Succinic semialdehyde  (cytosol)
   Genes: WP_056967157.1

2. Carbamoyl-phosphate synthase (glutamine-hydrolysing), EC 6.3.5.5
   2 ATP + L-Glutamine + H2O + Bicarbonate -> 2 ADP + Carbamoyl phosphate + L-Glutamate + 2 H+ + Phosphate  (cytosol)
   Genes: (WP_056966321.1 and WP_056966413.1) or (WP_056966411.1 and WP_056966413.1)

3. Ornithine transaminase, EC 2.6.1.13
   2-Oxoglutarate + Ornithine -> L-Glutamate + L-Glutamate 5-semialdehyde  (cytosol)

4. L-glutamate 5-semialdehyde dehydratase (spontaneous)
   L-Glutamate 5-semialdehyde -> 1-Pyrroline-5-carboxylate + H+ + H2O  (cytosol)
   Genes: none (spontaneous)

5. Pyrroline-5-carboxylate reductase, EC 1.5.1.2
   1-Pyrroline-5-carboxylate + 2 H+ + NADPH -> NADP+ + L-Proline  (cytosol)
   Genes: WP_056965673.1

6. Pyrroline-5-carboxylate reductase(nadh), EC 1.5.99.8
   1-Pyrroline-5-carboxylate + 2 H+ + NADH -> NAD+ + L-Proline  (cytosol)
   Genes: WP_056965673.1

Genes: WP_056967157.1, WP_056966321.1, WP_056966413.1, WP_056966411.1, WP_056965673.1